MapMan bin: Cellular respiration > oxidative phosphorylation > cytochrome c oxidase complex > core components > component COX6a
Species: Oryza alta
Database: MapMan bin assignment (PLAZA 5.0)
Identifier: 2.4.5.1.6
Parent bin: Cellular respiration > oxidative phosphorylation > cytochrome c oxidase complex > core components

Genes assigned to this bin (2):
- GWHGAZTO026897
- GWHGAZTO076797
